Coenzyme A biosynthesis in Orlajensenia flava

Class: Cofactor biosynthesis. Proteins placed by automatic annotation (unreviewed entries).

Sub-pathway: CoA from (R)-pantothenate
Step 1 of 5: pantothenate kinase (EC 2.7.1.33). Genes: coaA (E6C70_07505, A0A4S4FY46)
  (R)-pantothenate + ATP = (R)-4'-phosphopantothenate + ADP + H(+) [RHEA:16373]
Step 3 of 5: phosphopantothenoylcysteine decarboxylase (EC 4.1.1.36); phosphopantothenate--cysteine ligase (CTP) (EC 6.3.2.5). Genes: coaBC (E6C70_04365, A0A4S4G162)
  N-[(R)-4-phosphopantothenoyl]-L-cysteine + H(+) = (R)-4'-phosphopantetheine + CO2 [RHEA:16793]
  (R)-4'-phosphopantothenate + L-cysteine + CTP = N-[(R)-4-phosphopantothenoyl]-L-cysteine + CMP + diphosphate + H(+) [RHEA:19397]
Step 4 of 5: pantetheine-phosphate adenylyltransferase (EC 2.7.7.3). Genes: coaD (E6C70_02430, A0A4S4FX29)
  (R)-4'-phosphopantetheine + ATP + H(+) = 3'-dephospho-CoA + diphosphate [RHEA:19801]
Step 5 of 5: dephospho-CoA kinase (EC 2.7.1.24). Genes: coaE (E6C70_04180, A0A4V3WUC0)
  3'-dephospho-CoA + ATP = ADP + CoA + H(+) [RHEA:18245]
